5-phospho-alpha-D-ribose 1-diphosphate biosynthesis in Amaricoccus solimangrovi

Class: Metabolic intermediate biosynthesis. Proteins placed by automatic annotation (unreviewed entries).

Sub-pathway: 5-phospho-alpha-D-ribose 1-diphosphate from D-ribose 5-phosphate (route I)
Step 1 of 1: ribose-phosphate diphosphokinase (EC 2.7.6.1). Genes: prs (FJM51_20095, A0A501WNS2)
  D-ribose 5-phosphate + ATP = 5-phospho-alpha-D-ribose 1-diphosphate + AMP + H(+) [RHEA:15609]

Not placed at a step:
Member: phosphopentomutase (EC 5.4.2.7). Genes: deoB (FJM51_03025, A0A501WXP2)
  alpha-D-ribose 1-phosphate = D-ribose 5-phosphate [RHEA:18793]
  2-deoxy-alpha-D-ribose 1-phosphate = 2-deoxy-D-ribose 5-phosphate [RHEA:27658]
